A KEGG organism pathway
Organism: Astur gentilis (Northern goshawk) (Eukaryotes > Animals > Birds > Accipitriformes)
Genes are placed on KEGG's reference pathway by orthology. The organism may not use every step.
Only part of this genome's gene assignments is listed here.

[Interactions and regulation (reference wiring, genes placed by orthology)]
- Calcium cation activates CALML4.
- CALML4 activates MYLK group (MYLK, MYLK3, MYLK2, MYLK4, 126038782 [MYLK]).
- MYLK group activates MYL9 by phosphorylation.
- AGT activates AGTR1.
- AGTR1 activates GNA11/126035475 [GNAQ] and GNA12/GNA13.
- GNA11/126035475 [GNAQ] activates PLA2G10 group (PLA2G10, PROCA1, PLA2G1B, PLA2G3, PLA2G12B, PLA2G12A, PLA2G4A, PLA2G4B, PLA2G4F, PLA2G6, 126045328 [PLA2G], 126045331 [PLA2G], 126048953 [PLA2G], 126049241 [PLA2G4], 126049242 [PLA2G4], 126049324 [PLA2G4], 126049325 [PLA2G4], 126049326 [PLA2G4], 126049327 [PLA2G4], 126049517 [PLA2G4]) and PLCB3 group (PLCB3, PLCB1, PLCB4, PLCB2).
- PLA2G10 group activates Arachidonate.
- PLCB3 group activates D-myo-Inositol 1,4,5-trisphosphate and Diacylglycerol.
- D-myo-Inositol 1,4,5-trisphosphate activates ITPR1/ITPR2/ITPR3.
- Diacylglycerol activates PRKCA group (PRKCA, PRKCB, PRKCD, PRKCE, PRKCH, PRKCQ).
- PRKCA group activates BRAF/RAF1.
- BRAF/RAF1 activates MAP2K1/MAP2K2 by phosphorylation.
- MAP2K1/MAP2K2 activates MAPK1 by phosphorylation.
- MAPK1 activates CALD1 by phosphorylation.
- GNA12/GNA13 activates AVPR1A/AVPR1B and ARHGEF12/ARHGEF1/ARHGEF11.
- AVPR1A/AVPR1B activates GNA11/126035475 [GNAQ].
- ARHGEF12/ARHGEF1/ARHGEF11 activates RHOA.
- RHOA activates ROCK1/ROCK2.
- ROCK1/ROCK2 inhibits PPP1CC group (PPP1CC, PPP1CA, PPP1CB, PPP1R12A, PPP1R12B).
- PPP1CC group inhibits MYL9 by dephosphorylation.
- L-Noradrenaline activates ADRA1A/ADRA1B/ADRA1D.
- ADRA1A/ADRA1B/ADRA1D activates GNA11/126035475 [GNAQ] and GNA12/GNA13.
- 20-HETE inhibits KCNMA1 group (KCNMA1, KCNMB1, KCNMB4, 126039180 [KCNMB2]).
- The complex of MYL9 + MYH11 binds ACTA2/ACTG2.
- EDN1/EDN2/EDN3 activates EDNRA.
- EDNRA activates GNA11/126035475 [GNAQ] and GNA12/GNA13.
- 126034197 [AVP] activates AVPR1A/AVPR1B.
- Adenosine activates ADORA2A/ADORA2B.
- ADORA2A/ADORA2B activates GNAS.
- GNAS activates ADCY1 group (ADCY1, ADCY2, ADCY3, ADCY5, ADCY6, ADCY7, ADCY8, ADCY9).
- ADCY1 group activates 3',5'-Cyclic AMP.
- 3',5'-Cyclic AMP activates PRKACB/126043167 [PKA].
- PRKACB/126043167 [PKA] activates KCNMA1 group.
- PRKACB/126043167 [PKA] inhibits MYLK group and ITPR1/ITPR2/ITPR3.
- CALCB activates RAMP1/RAMP3/126042826 [CALCRL].
- RAMP1/RAMP3/126042826 [CALCRL] activates GNAS.
- ADM/ADM2 activates RAMP1/RAMP3/126042826 [CALCRL].
- 14,15-EET/11,12-EET/8,9-EET activates KCNMA1 group.
- The complex of MYH11 + MYL9 dissociates from ACTA2/ACTG2.
- 126039816 [NPPA] activates NPR1.
- NPR1 activates 3',5'-Cyclic GMP.
- 3',5'-Cyclic GMP activates PRKG1.
- PRKG1 activates KCNMA1 group and PPP1CC group.
- PRKG1 activates IRAG1 by phosphorylation.
- IRAG1 inhibits ITPR1/ITPR2/ITPR3.
- Nitric oxide activates GUCY1A1 group (GUCY1A1, GUCY1A2, GUCY1B1, 126039398 [GUCY1B]).
- GUCY1A1 group activates 3',5'-Cyclic GMP.

[Genes]
- 126038782: myosin light chain kinase, smooth muscle-like isoform X1 [K00907; EC 2.7.11.18]
- MYLK (126039981): myosin light chain kinase, smooth muscle isoform X1 [K00907; EC 2.7.11.18]
- MYLK3 (126040469): myosin light chain kinase 3 isoform X1 [K00907; EC 2.7.11.18]
- MYLK2 (126045851): myosin light chain kinase 2, skeletal/cardiac muscle [K00907; EC 2.7.11.18]
- MYLK4 (126048575): myosin light chain kinase family member 4 [K00907; EC 2.7.11.18]
- PLA2G10 (126034051): group 10 secretory phospholipase A2 [K01047; EC 3.1.1.4]
- PROCA1 (126039638): protein PROCA1 [K01047; EC 3.1.1.4]
- PLA2G1B (126040221): phospholipase A2 isoform X1 [K01047; EC 3.1.1.4]
- PLA2G3 (126041108): group 3 secretory phospholipase A2 isoform X1 [K01047; EC 3.1.1.4]
- PLA2G12B (126043120): group XIIB secretory phospholipase A2-like protein isoform X1 [K01047; EC 3.1.1.4]
- PLA2G12A (126044708): group XIIA secretory phospholipase A2 [K01047; EC 3.1.1.4]
- 126045328: LOW QUALITY PROTEIN: phospholipase A2, membrane associated-like [K01047; EC 3.1.1.4]
- 126045331: basic phospholipase A2 daboxin P-like [K01047; EC 3.1.1.4]
- 126048953: phospholipase A2-like [K01047; EC 3.1.1.4]
- CALML4 (126044113): calmodulin-like protein 4 isoform X1 [K02183]
- PRKCA (126043361): protein kinase C alpha type isoform X1 [K02677; EC 2.7.11.13]
- ADRA1A (126051557): alpha-1A adrenergic receptor [K04135]
- ADRA1B (126050801): alpha-1B adrenergic receptor [K04136]
- ADRA1D (126034173): alpha-1D adrenergic receptor [K04137]
- AGTR1 (126039603): type-1 angiotensin II receptor [K04166]
- EDNRA (126044828): endothelin-1 receptor [K04197]
- AVPR1A (126044361): vasopressin V1a receptor [K04226]
- AVPR1B (126052104): vasopressin V1b receptor [K04227]
- ADORA2A (126041399): adenosine receptor A2a isoform X1 [K04266]
- ADORA2B (126039976): adenosine receptor A2b [K04267]
- PRKACB (126042137): cAMP-dependent protein kinase catalytic subunit beta isoform X1 [K04345; EC 2.7.11.11]
- 126043167: cAMP-dependent protein kinase catalytic subunit alpha isoform X1 [K04345; EC 2.7.11.11]
- GNA12 (126034026): guanine nucleotide-binding protein subunit alpha-12 [K04346]
- BRAF (126047628): serine/threonine-protein kinase B-raf isoform X1 [K04365; EC 2.7.11.1]
- RAF1 (126049891): RAF proto-oncogene serine/threonine-protein kinase isoform X1 [K04366; EC 2.7.11.1]
- MAP2K1 (126043484): dual specificity mitogen-activated protein kinase kinase 1 [K04368; EC 2.7.12.2]
- MAP2K2 (126041897): dual specificity mitogen-activated protein kinase kinase 2 [K04369; EC 2.7.12.2]
- MAPK1 (126040843): mitogen-activated protein kinase 1 [K04371; EC 2.7.11.24]
- RHOA (126049889): transforming protein RhoA [K04513]
- ROCK1 (126050787): rho-associated protein kinase 1 isoform X1 [K04514; EC 2.7.11.39]
- 126042826: calcitonin gene-related peptide type 1 receptor-like isoform X1 [K04577]
- GNAS (126045341): guanine nucleotide-binding protein G(s) subunit alpha [K04632]
- 126035475: guanine nucleotide-binding protein G(q) subunit alpha isoform X1 [K04634]
- GNA11 (126041819): guanine nucleotide-binding protein subunit alpha-11 [K04635]
- GNA13 (126043580): guanine nucleotide-binding protein subunit alpha-13 [K04639]
- CACNA1C (126047933): voltage-dependent calcium channel L type alpha-1C [K04850]
- CACNA1D (126049719): voltage-dependent calcium channel L type alpha-1D [K04851]
- CACNA1F (126035178): voltage-dependent calcium channel L type alpha-1F [K04853]
- CACNA1S (126052405): voltage-dependent calcium channel L type alpha-1S [K04857]
- KCNMA1 (126042636): potassium large conductance calcium-activated channel subfamily M alpha member 1 [K04936]
- KCNMB1 (126051014): potassium large conductance calcium-activated channel subfamily M beta member 1 [K04937]
- 126039180: potassium large conductance calcium-activated channel subfamily M beta member 2 [K04938]
- KCNMB4 (126034408): potassium large conductance calcium-activated channel subfamily M beta member 4 [K04941]
- ITPR1 (126049978): inositol 1,4,5-triphosphate receptor type 1 [K04958]
- ITPR2 (126047976): inositol 1,4,5-triphosphate receptor type 2 [K04959]
- ITPR3 (126052517): inositol 1,4,5-triphosphate receptor type 3 [K04960]
- EDN3 (126045728): endothelin-3 [K05227]
- 126034197: vasotocin-neurophysin VT [K05242]
- PLCB3 (126034086): LOW QUALITY PROTEIN: 1-phosphatidylinositol 4,5-bisphosphate phosphodiesterase beta-3 [K05858; EC 3.1.4.11]
- PLCB1 (126038741): 1-phosphatidylinositol 4,5-bisphosphate phosphodiesterase beta-1 isoform X1 [K05858; EC 3.1.4.11]
- PLCB4 (126038742): 1-phosphatidylinositol 4,5-bisphosphate phosphodiesterase beta-4 isoform X1 [K05858; EC 3.1.4.11]
- PLCB2 (126047421): 1-phosphatidylinositol 4,5-bisphosphate phosphodiesterase beta-2 isoform X1 [K05858; EC 3.1.4.11]
- PRKCD (126049843): protein kinase C delta type isoform X1 [K06068; EC 2.7.11.13]
- PPP1CC (126040799): serine/threonine-protein phosphatase PP1-gamma catalytic subunit [K06269; EC 3.1.3.16]
- PPP1CA (126047502): serine/threonine-protein phosphatase PP1-alpha catalytic subunit [K06269; EC 3.1.3.16]
- PPP1CB (126052700): serine/threonine-protein phosphatase PP1-beta catalytic subunit isoform X1 [K06269; EC 3.1.3.16]
- PPP1R12A (126034582): protein phosphatase 1 regulatory subunit 12A isoform X1 [K06270]
- PRKG1 (126042670): cGMP-dependent protein kinase 1 isoform X1 [K07376; EC 2.7.11.12]
- ARHGEF12 (126038479): Rho guanine nucleotide exchange factor 12 [K07532]
- ADCY1 (126048595): adenylate cyclase type 1 [K08041; EC 4.6.1.1]
- ADCY2 (126048732): adenylate cyclase type 2 isoform X1 [K08042; EC 4.6.1.1]
- ADCY3 (126046636): adenylate cyclase type 3 [K08043; EC 4.6.1.1]
- ADCY5 (126040015): adenylate cyclase type 5 [K08045; EC 4.6.1.1]
- ADCY6 (126046312): adenylate cyclase type 6 [K08046; EC 4.6.1.1]
- ADCY7 (126041284): adenylate cyclase type 7 isoform X1 [K08047; EC 4.6.1.1]
- ADCY8 (126050151): adenylate cyclase type 8 isoform X1 [K08048; EC 4.6.1.1]
- ADCY9 (126033989): adenylate cyclase type 9 isoform X1 [K08049; EC 4.6.1.1]
- RAMP1 (126039294): receptor activity-modifying protein 1 [K08447]
- RAMP3 (126048597): receptor activity-modifying protein 3 [K08449]
- AGT (126051640): angiotensinogen [K09821]
- MYH11 (126033890): myosin-11 isoform X1 [K10352]
- ACTA2 (126042999): actin, aortic smooth muscle [K12313]
- ACTG2 (126051451): actin, gamma-enteric smooth muscle [K12315]
- GUCY1A1 (126035266): guanylate cyclase soluble subunit alpha-1 isoform X1 [K12318; EC 4.6.1.2]
- GUCY1A2 (126048415): guanylate cyclase soluble subunit alpha-2 [K12318; EC 4.6.1.2]
- GUCY1B1 (126034927): guanylate cyclase soluble subunit beta-1 isoform X1 [K12319; EC 4.6.1.2]
- 126039398: guanylate cyclase soluble subunit beta-2-like [K12319; EC 4.6.1.2]
- NPR1 (126041367): atrial natriuretic peptide receptor 1 [K12323; EC 4.6.1.2]
- 126035799: atrial natriuretic peptide receptor 1-like [K12324; EC 4.6.1.2]
- NPR2 (126036289): atrial natriuretic peptide receptor 2 [K12324; EC 4.6.1.2]
- CALD1 (126048070): caldesmon [K12327]
- PPP1R12B (126052146): protein phosphatase 1 regulatory subunit 12B isoform X1 [K12329]
- ARHGEF1 (126035160): Rho guanine nucleotide exchange factor 1 [K12330]
- ARHGEF11 (126040542): Rho guanine nucleotide exchange factor 11 [K12331]
- CALCB (126046893): calcitonin gene-related peptide 2 isoform X1 [K12332]
- ADM (126047446): pro-adrenomedullin isoform X1 [K12333]
- 126039816: natriuretic peptide A [K12334]
- IRAG1 (126047441): inositol 1,4,5-triphosphate receptor-associated 1 [K12337]
- MYL9 (126045318): myosin regulatory light polypeptide 9 [K12755]
- PLA2G4A (126042064): cytosolic phospholipase A2 [K16342; EC 3.1.1.4]
- 126049241: cytosolic phospholipase A2 epsilon-like [K16342; EC 3.1.1.4]
- 126049242: cytosolic phospholipase A2 epsilon-like [K16342; EC 3.1.1.4]
- PLA2G4B (126049261): cytosolic phospholipase A2 beta-like isoform X1 [K16342; EC 3.1.1.4]
- PLA2G4F (126049323): cytosolic phospholipase A2 zeta [K16342; EC 3.1.1.4]
- 126049324: cytosolic phospholipase A2 epsilon-like [K16342; EC 3.1.1.4]
- 126049325: cytosolic phospholipase A2 epsilon-like [K16342; EC 3.1.1.4]
- 126049326: cytosolic phospholipase A2 epsilon-like [K16342; EC 3.1.1.4]
- 126049327: cytosolic phospholipase A2 epsilon-like [K16342; EC 3.1.1.4]
- 126049517: cytosolic phospholipase A2 epsilon-like [K16342; EC 3.1.1.4]
- PLA2G6 (126047740): 85/88 kDa calcium-independent phospholipase A2 isoform X1 [K16343; EC 3.1.1.4]
- EDN1 (126048712): endothelin-1 [K16366]
- EDN2 (126047021): endothelin-2-like [K16367]
- ROCK2 (126046771): rho-associated protein kinase 2 isoform X1 [K17388; EC 2.7.11.39]
- PRKCE (126052591): protein kinase C epsilon type [K18050; EC 2.7.11.13]
- PRKCH (126050598): protein kinase C eta type isoform X1 [K18051; EC 2.7.11.13]
- PRKCQ (126044456): protein kinase C theta type isoform X1 [K18052; EC 2.7.11.13]
- PRKCB (126034325): protein kinase C beta type isoform X1 [K19662; EC 2.7.11.13]
- ADM2 (126044373): protein ADM2 [K25343]

The pathway described above: Vascular smooth muscle contraction - Astur gentilis (Northern goshawk)
KEGG pathway agen04270
Class: Organismal Systems > Circulatory system
